Organism: Actinocrinis puniceicyclus. Proteins placed by automatic annotation (unreviewed entries).

Member: phosphoenolpyruvate guanylyltransferase (EC 2.7.7.105). Genes: cofC (KGA66_19465, A0A8J7WSL3)
  phosphoenolpyruvate + GTP + H(+) = enolpyruvoyl-2-diphospho-5'-guanosine + diphosphate [RHEA:30519]

Pathway: coenzyme F420 biosynthesis (cofactor biosynthesis) in Actinocrinis puniceicyclus.
